Organism: Mesorhizobium hungaricum. Proteins placed by automatic annotation (unreviewed entries).

Sub-pathway: XMP from xanthine
Step 1 of 1: xanthine phosphoribosyltransferase (EC 2.4.2.22); hypoxanthine phosphoribosyltransferase (EC 2.4.2.8). Genes: gpt (QV13_18645, A0A1C2DIB2)
  XMP + diphosphate = xanthine + 5-phospho-alpha-D-ribose 1-diphosphate [RHEA:10800]
  GMP + diphosphate = guanine + 5-phospho-alpha-D-ribose 1-diphosphate [RHEA:25424]
  IMP + diphosphate = hypoxanthine + 5-phospho-alpha-D-ribose 1-diphosphate [RHEA:17973]

Pathway: XMP biosynthesis via salvage pathway (purine metabolism) in Mesorhizobium hungaricum.
